Organism: Colletotrichum musicola. Proteins placed by automatic annotation (unreviewed entries).

Sub-pathway: malonyl-CoA from acetyl-CoA
Step 1 of 1: biotin carboxylase (EC 6.3.4.14); acetyl-CoA carboxylase (EC 6.4.1.2). Genes: CMUS01_13682 (A0A8H6MV49)
  N(6)-biotinyl-L-lysyl-[protein] + hydrogencarbonate + ATP = N(6)-carboxybiotinyl-L-lysyl-[protein] + ADP + phosphate + H(+) [RHEA:13501]
  hydrogencarbonate + acetyl-CoA + ATP = malonyl-CoA + ADP + phosphate + H(+) [RHEA:11308]

Pathway: malonyl-CoA biosynthesis (lipid metabolism) in Colletotrichum musicola.
